Thhalv10022353m.g targets
Eutrema salsugineum, PlantRegMap

Method: promoter scan with the factor's binding motif, no further support

Genes with the motif in their promoter (506):
Thhalv10000033m.g, Thhalv10000034m.g, Thhalv10000035m.g, Thhalv10000087m.g, Thhalv10000290m.g, Thhalv10000370m.g, Thhalv10000431m.g, Thhalv10000433m.g, Thhalv10000456m.g, Thhalv10000507m.g, Thhalv10000510m.g, Thhalv10000518m.g, Thhalv10000519m.g, Thhalv10000528m.g, Thhalv10000546m.g, Thhalv10000547m.g, Thhalv10000567m.g, Thhalv10000577m.g, Thhalv10000581m.g, Thhalv10000599m.g, Thhalv10000607m.g, Thhalv10000610m.g, Thhalv10000632m.g, Thhalv10000683m.g, Thhalv10000686m.g,
Thhalv10000706m.g, Thhalv10000711m.g, Thhalv10000753m.g, Thhalv10000833m.g, Thhalv10001065m.g, Thhalv10001124m.g, Thhalv10001139m.g, Thhalv10001186m.g, Thhalv10001200m.g, Thhalv10001266m.g, Thhalv10001275m.g, Thhalv10001423m.g, Thhalv10001577m.g, Thhalv10001596m.g, Thhalv10001628m.g, Thhalv10001635m.g, Thhalv10001726m.g, Thhalv10001734m.g, Thhalv10001748m.g, Thhalv10001750m.g, Thhalv10001799m.g, Thhalv10001823m.g, Thhalv10001933m.g, Thhalv10001977m.g, Thhalv10002002m.g,
Thhalv10002124m.g, Thhalv10002225m.g, Thhalv10002347m.g, Thhalv10002360m.g, Thhalv10002366m.g, Thhalv10002367m.g, Thhalv10002391m.g, Thhalv10002447m.g, Thhalv10002498m.g, Thhalv10002566m.g, Thhalv10002568m.g, Thhalv10002675m.g, Thhalv10002699m.g, Thhalv10002790m.g, Thhalv10002791m.g, Thhalv10002826m.g, Thhalv10002858m.g, Thhalv10002898m.g, Thhalv10002902m.g, Thhalv10002903m.g, Thhalv10002948m.g, Thhalv10002957m.g, Thhalv10002979m.g, Thhalv10003029m.g, Thhalv10003043m.g,
Thhalv10003097m.g, Thhalv10003111m.g, Thhalv10003127m.g, Thhalv10003202m.g, Thhalv10003306m.g, Thhalv10003332m.g, Thhalv10003385m.g, Thhalv10003471m.g, Thhalv10003478m.g, Thhalv10003936m.g, Thhalv10004033m.g, Thhalv10004040m.g, Thhalv10004243m.g, Thhalv10004274m.g, Thhalv10004361m.g, Thhalv10004405m.g, Thhalv10004417m.g, Thhalv10004546m.g, Thhalv10004562m.g, Thhalv10004585m.g, Thhalv10004856m.g, Thhalv10004932m.g, Thhalv10005124m.g, Thhalv10005301m.g, Thhalv10005332m.g,
Thhalv10005339m.g, Thhalv10005467m.g, Thhalv10005510m.g, Thhalv10005590m.g, Thhalv10005618m.g, Thhalv10005659m.g, Thhalv10005666m.g, Thhalv10005706m.g, Thhalv10005732m.g, Thhalv10006033m.g, Thhalv10006161m.g, Thhalv10006242m.g, Thhalv10006292m.g, Thhalv10006331m.g, Thhalv10006402m.g, Thhalv10006436m.g, Thhalv10006449m.g, Thhalv10006451m.g, Thhalv10006556m.g, Thhalv10006653m.g, Thhalv10006814m.g, Thhalv10006827m.g, Thhalv10006924m.g, Thhalv10007053m.g, Thhalv10007078m.g,
Thhalv10007103m.g, Thhalv10007107m.g, Thhalv10007237m.g, Thhalv10007248m.g, Thhalv10007256m.g, Thhalv10007368m.g, Thhalv10007398m.g, Thhalv10007578m.g, Thhalv10007664m.g, Thhalv10007777m.g, Thhalv10007881m.g, Thhalv10007885m.g, Thhalv10008137m.g, Thhalv10008217m.g, Thhalv10008268m.g, Thhalv10008362m.g, Thhalv10008511m.g, Thhalv10008637m.g, Thhalv10008952m.g, Thhalv10009235m.g, Thhalv10009273m.g, Thhalv10009303m.g, Thhalv10009316m.g, Thhalv10009320m.g, Thhalv10009346m.g,
Thhalv10009363m.g, Thhalv10009382m.g, Thhalv10009409m.g, Thhalv10009416m.g, Thhalv10009427m.g, Thhalv10009450m.g, Thhalv10009463m.g, Thhalv10009538m.g, Thhalv10009589m.g, Thhalv10009608m.g, Thhalv10009617m.g, Thhalv10009676m.g, Thhalv10009703m.g, Thhalv10009707m.g, Thhalv10009796m.g, Thhalv10009927m.g, Thhalv10009959m.g, Thhalv10010008m.g, Thhalv10010010m.g, Thhalv10010069m.g, Thhalv10010110m.g, Thhalv10010133m.g, Thhalv10010229m.g, Thhalv10010344m.g, Thhalv10010436m.g,
Thhalv10010446m.g, Thhalv10010521m.g, Thhalv10010556m.g, Thhalv10010560m.g, Thhalv10010752m.g, Thhalv10010896m.g, Thhalv10010928m.g, Thhalv10010945m.g, Thhalv10010968m.g, Thhalv10010984m.g, Thhalv10011027m.g, Thhalv10011038m.g, Thhalv10011078m.g, Thhalv10011103m.g, Thhalv10011123m.g, Thhalv10011246m.g, Thhalv10011369m.g, Thhalv10011427m.g, Thhalv10011452m.g, Thhalv10011486m.g, Thhalv10011499m.g, Thhalv10011635m.g, Thhalv10011706m.g, Thhalv10011914m.g, Thhalv10011927m.g,
Thhalv10011940m.g, Thhalv10011984m.g, Thhalv10012031m.g, Thhalv10012112m.g, Thhalv10012122m.g, Thhalv10012152m.g, Thhalv10012160m.g, Thhalv10012161m.g, Thhalv10012199m.g, Thhalv10012236m.g, Thhalv10012264m.g, Thhalv10012272m.g, Thhalv10012282m.g, Thhalv10012287m.g, Thhalv10012310m.g, Thhalv10012352m.g, Thhalv10012356m.g, Thhalv10012359m.g, Thhalv10012364m.g, Thhalv10012376m.g, Thhalv10012377m.g, Thhalv10012571m.g, Thhalv10012591m.g, Thhalv10012634m.g, Thhalv10012636m.g,
Thhalv10012646m.g, Thhalv10012899m.g, Thhalv10012951m.g, Thhalv10012955m.g, Thhalv10013008m.g, Thhalv10013091m.g, Thhalv10013280m.g, Thhalv10013288m.g, Thhalv10013372m.g, Thhalv10013397m.g, Thhalv10013481m.g, Thhalv10013688m.g, Thhalv10013696m.g, Thhalv10013699m.g, Thhalv10013814m.g, Thhalv10013898m.g, Thhalv10013988m.g, Thhalv10014205m.g, Thhalv10014291m.g, Thhalv10014355m.g, Thhalv10014392m.g, Thhalv10014435m.g, Thhalv10014584m.g, Thhalv10014592m.g, Thhalv10014909m.g,
Thhalv10014963m.g, Thhalv10014978m.g, Thhalv10014999m.g, Thhalv10015086m.g, Thhalv10015255m.g, Thhalv10015256m.g, Thhalv10015260m.g, Thhalv10015289m.g, Thhalv10015345m.g, Thhalv10015404m.g, Thhalv10015410m.g, Thhalv10015433m.g, Thhalv10015434m.g, Thhalv10015435m.g, Thhalv10015485m.g, Thhalv10015513m.g, Thhalv10015544m.g, Thhalv10015597m.g, Thhalv10015623m.g, Thhalv10015695m.g, Thhalv10015702m.g, Thhalv10015769m.g, Thhalv10015804m.g, Thhalv10015811m.g, Thhalv10015819m.g,
Thhalv10015891m.g, Thhalv10015941m.g, Thhalv10016009m.g, Thhalv10016019m.g, Thhalv10016031m.g, Thhalv10016032m.g, Thhalv10016035m.g, Thhalv10016037m.g, Thhalv10016095m.g, Thhalv10016151m.g, Thhalv10016246m.g, Thhalv10016261m.g, Thhalv10016310m.g, Thhalv10016373m.g, Thhalv10016398m.g, Thhalv10016600m.g, Thhalv10016795m.g, Thhalv10016840m.g, Thhalv10017081m.g, Thhalv10017125m.g, Thhalv10017201m.g, Thhalv10017248m.g, Thhalv10017266m.g, Thhalv10017523m.g, Thhalv10017566m.g,
Thhalv10017618m.g, Thhalv10017647m.g, Thhalv10017651m.g, Thhalv10017660m.g, Thhalv10017706m.g, Thhalv10017725m.g, Thhalv10017737m.g, Thhalv10017764m.g, Thhalv10017789m.g, Thhalv10017797m.g, Thhalv10017806m.g, Thhalv10017813m.g, Thhalv10017817m.g, Thhalv10017876m.g, Thhalv10018060m.g, Thhalv10018157m.g, Thhalv10018345m.g, Thhalv10018346m.g, Thhalv10018500m.g, Thhalv10018532m.g, Thhalv10018594m.g, Thhalv10018717m.g, Thhalv10018825m.g, Thhalv10018915m.g, Thhalv10018944m.g,
Thhalv10019021m.g, Thhalv10019128m.g, Thhalv10019160m.g, Thhalv10019255m.g, Thhalv10019313m.g, Thhalv10019347m.g, Thhalv10019507m.g, Thhalv10019559m.g, Thhalv10019578m.g, Thhalv10019640m.g, Thhalv10019666m.g, Thhalv10019670m.g, Thhalv10019677m.g, Thhalv10019797m.g, Thhalv10019798m.g, Thhalv10019812m.g, Thhalv10019867m.g, Thhalv10020048m.g, Thhalv10020325m.g, Thhalv10020408m.g, Thhalv10020500m.g, Thhalv10020517m.g, Thhalv10020693m.g, Thhalv10021141m.g, Thhalv10021143m.g,
Thhalv10021182m.g, Thhalv10021203m.g, Thhalv10021492m.g, Thhalv10021535m.g, Thhalv10021784m.g, Thhalv10021828m.g, Thhalv10022010m.g, Thhalv10022172m.g, Thhalv10022177m.g, Thhalv10022237m.g, Thhalv10022242m.g, Thhalv10022335m.g, Thhalv10022395m.g, Thhalv10022406m.g, Thhalv10022411m.g, Thhalv10022479m.g, Thhalv10022543m.g, Thhalv10022572m.g, Thhalv10022574m.g, Thhalv10022615m.g, Thhalv10022656m.g, Thhalv10022749m.g, Thhalv10022836m.g, Thhalv10022869m.g, Thhalv10022915m.g,
Thhalv10022984m.g, Thhalv10023035m.g, Thhalv10023049m.g, Thhalv10023093m.g, Thhalv10023101m.g, Thhalv10023129m.g, Thhalv10023136m.g, Thhalv10023162m.g, Thhalv10023172m.g, Thhalv10023182m.g, Thhalv10023215m.g, Thhalv10023298m.g, Thhalv10023332m.g, Thhalv10023422m.g, Thhalv10023452m.g, Thhalv10023489m.g, Thhalv10023723m.g, Thhalv10023758m.g, Thhalv10023782m.g, Thhalv10023794m.g, Thhalv10023798m.g, Thhalv10023871m.g, Thhalv10023882m.g, Thhalv10023893m.g, Thhalv10023971m.g,
Thhalv10023972m.g, Thhalv10024012m.g, Thhalv10024035m.g, Thhalv10024058m.g, Thhalv10024078m.g, Thhalv10024082m.g, Thhalv10024105m.g, Thhalv10024149m.g, Thhalv10024234m.g, Thhalv10024253m.g, Thhalv10024259m.g, Thhalv10024413m.g, Thhalv10024456m.g, Thhalv10024603m.g, Thhalv10024611m.g, Thhalv10024631m.g, Thhalv10024643m.g, Thhalv10024837m.g, Thhalv10024937m.g, Thhalv10024964m.g, Thhalv10024994m.g, Thhalv10025084m.g, Thhalv10025222m.g, Thhalv10025267m.g, Thhalv10025392m.g,
Thhalv10025464m.g, Thhalv10025598m.g, Thhalv10025803m.g, Thhalv10025933m.g, Thhalv10026232m.g, Thhalv10026455m.g, Thhalv10026769m.g, Thhalv10026815m.g, Thhalv10026822m.g, Thhalv10026854m.g, Thhalv10026864m.g, Thhalv10026867m.g, Thhalv10026933m.g, Thhalv10026977m.g, Thhalv10026981m.g, Thhalv10027003m.g, Thhalv10027047m.g, Thhalv10027064m.g, Thhalv10027068m.g, Thhalv10027069m.g, Thhalv10027081m.g, Thhalv10027096m.g, Thhalv10027120m.g, Thhalv10027243m.g, Thhalv10027245m.g,
Thhalv10027261m.g, Thhalv10027335m.g, Thhalv10027407m.g, Thhalv10027408m.g, Thhalv10027428m.g, Thhalv10027445m.g, Thhalv10027481m.g, Thhalv10027513m.g, Thhalv10027523m.g, Thhalv10027557m.g, Thhalv10027591m.g, Thhalv10027725m.g, Thhalv10027915m.g, Thhalv10028038m.g, Thhalv10028048m.g, Thhalv10028064m.g, Thhalv10028069m.g, Thhalv10028085m.g, Thhalv10028151m.g, Thhalv10028203m.g, Thhalv10028218m.g, Thhalv10028253m.g, Thhalv10028265m.g, Thhalv10028268m.g, Thhalv10028327m.g,
Thhalv10028331m.g, Thhalv10028421m.g, Thhalv10028539m.g, Thhalv10028703m.g, Thhalv10028721m.g, Thhalv10028725m.g, Thhalv10028726m.g, Thhalv10028746m.g, Thhalv10028928m.g, Thhalv10028984m.g, Thhalv10029002m.g, Thhalv10029056m.g, Thhalv10029113m.g, Thhalv10029151m.g, Thhalv10029181m.g, Thhalv10029205m.g, Thhalv10029217m.g, Thhalv10029229m.g, Thhalv10029232m.g, Thhalv10029240m.g, Thhalv10029252m.g, Thhalv10029280m.g, Thhalv10029284m.g, Thhalv10029292m.g, Thhalv10029336m.g,
Thhalv10029364m.g, Thhalv10029417m.g, Thhalv10029482m.g, Thhalv10029484m.g, Thhalv10029531m.g, Thhalv10029532m.g
